# Mycolic acid biosynthesis - Yersinia mollaretii
KEGG pathway ymo00074
Organism: Yersinia mollaretii (Prokaryotes > Bacteria > Enterobacteria > Yersinia)
Genes are placed on KEGG's reference pathway by orthology. The organism may not use every step.
Class: Metabolism > Lipid metabolism

Reactions
- Malonyl-CoA + Acyl-carrier protein => Malonyl-[acyl-carrier protein]. Malonyl-CoA + Acyl-carrier protein <=> CoA + Malonyl-[acyl-carrier protein] (R01626, EC 2.3.1.39). Catalysed by [acyl-carrier-protein] S-malonyltransferase: fabD (HRD69_17345).
- Apo-[acyl-carrier protein] => Acyl-carrier protein. CoA + Apo-[acyl-carrier protein] <=> Adenosine 3',5'-bisphosphate + Acyl-carrier protein (R01625, EC 2.7.8.7). Catalysed by holo-[acyl-carrier protein] synthase: HRD69_20140; enterobactin synthetase component D / holo-[acyl-carrier protein] synthase: HRD69_13460.

Other genes on the map
- HRD69_07380: acyl carrier protein [K02078]
- HRD69_09755: acyl carrier protein [K02078]
- acpP (HRD69_17335): acyl carrier protein [K02078]
